Fe-Mo cofactor biosynthesis in Methylocucumis oryzae

Class: Cofactor biosynthesis. Proteins placed by automatic annotation (unreviewed entries).

Other members. Genes: VZ94_19985 (A0A0F3IEG0), VZ94_03810 (A0A0F3ILP5), VZ94_03815 (A0A0F3IM62)
